Organism: Homo sapiens
Evidence: text mining, prediction, high-throughput screens or automatic expansion of pathway diagrams; not curated as such by hand

Text-mined or predicted regulation:
- Transcription factors without a cited paper, each regulates transcription of [this gene product]: SOX2, TP53 [PAZAR, DoRothEA confidence D]

Intercellular roles and location: cell surface, extracellular, plasma membrane, receptor, transmembrane

Target: OR5K1
Identifier: Q8NHB7
Protein name: Olfactory receptor 5K1